L-proline degradation into L-glutamate in Rhodothermus profundi

Class: Amino-acid degradation. Proteins placed by automatic annotation (unreviewed entries).

Sub-pathway: L-glutamate from L-proline
Step 1 of 2: proline dehydrogenase (EC 1.5.5.2). Genes: SAMN04488087_1557 (A0A1M6TW46)
  L-proline + a quinone = (S)-1-pyrroline-5-carboxylate + a quinol + H(+) [RHEA:23784]
Step 2 of 2: L-glutamate gamma-semialdehyde dehydrogenase (EC 1.2.1.88). Genes: SAMN04488087_0417 (A0A1M6Q0T3)
  L-glutamate 5-semialdehyde + NAD(+) + H2O = L-glutamate + NADH + 2 H(+) [RHEA:30235]
